Nucleotide metabolism > purines > catabolism
Spirodela polyrhiza, MapMan bin assignment (PLAZA 5.0)

Identifier: 6.1.5
Parent bin: Nucleotide metabolism > purines
Child terms with annotated genes: Nucleotide metabolism > purines > catabolism > 5'-nucleotidase (1); Nucleotide metabolism > purines > catabolism > ureidoglycolate amidohydrolase (1); Nucleotide metabolism > purines > catabolism > guanosine deaminase (GSDA) (1); Nucleotide metabolism > purines > catabolism > NSH1-NSH2 nucleoside hydrolase heterodimer (2); Nucleotide metabolism > purines > catabolism > xanthine dehydrogenase (XDH) (1); Nucleotide metabolism > purines > catabolism > urate oxidase (UOX) (1); Nucleotide metabolism > purines > catabolism > S-allantoin synthase (TTL) (1); Nucleotide metabolism > purines > catabolism > allantoinase (1); Nucleotide metabolism > purines > catabolism > allantoate amidohydrolase (AAH) (1); Nucleotide metabolism > purines > catabolism > ureidoglycine aminohydrolase (1)

Nucleotide metabolism > purines > catabolism > 5'-nucleotidase (1):
- Spipo9G0022300

Nucleotide metabolism > purines > catabolism > ureidoglycolate amidohydrolase (1):
Spipo2G0055600

Nucleotide metabolism > purines > catabolism > guanosine deaminase (GSDA) (1):
Spipo27G0007700

Nucleotide metabolism > purines > catabolism > NSH1-NSH2 nucleoside hydrolase heterodimer (2):
Spipo0G0006200 Spipo7G0055600

Nucleotide metabolism > purines > catabolism > xanthine dehydrogenase (XDH) (1):
Spipo4G0068100

Nucleotide metabolism > purines > catabolism > urate oxidase (UOX) (1):
Spipo4G0107700

Nucleotide metabolism > purines > catabolism > S-allantoin synthase (TTL) (1):
Spipo5G0061800

Nucleotide metabolism > purines > catabolism > allantoinase (1):
Spipo17G0040400

Nucleotide metabolism > purines > catabolism > allantoate amidohydrolase (AAH) (1):
Spipo5G0045200

Nucleotide metabolism > purines > catabolism > ureidoglycine aminohydrolase (1):
Spipo1G0112200
